Nuclear Envelope Breakdown

Organism: Canis familiaris
Source: Reactome R-CFA-2980766; GO: mitotic nuclear membrane disassembly (GO:0007077)

Inferred computationally, by protein orthology, from the curated human pathway; names of forms and residue numbers follow that pathway's proteins.

Part of: Mitotic Prophase
Contains the pathways:
- Activation of NIMA Kinases NEK9, NEK6, NEK7
- Depolymerization of the Nuclear Lamina
- Nuclear Pore Complex (NPC) Disassembly

Evidence (PubMed): 19234477

Steps:

1. VRK1/VRK2 phosphorylate BANF1
Reaction: EMD/TMPO/LEMD3/LEMD2:Lamin filaments:BANF1:Chromatin [nuclear envelope] + 6 ATP [nucleoplasm] -> p-T2,T3,S4-BANF1 [nucleoplasm] + EMD/TMPO/LEMD3/LEMD2:Lamin filaments [nuclear envelope] + 6 ADP [nucleoplasm] + Chromatin [chromosome]
Catalyst: VRK1/VRK2 [nucleoplasm], protein serine/threonine kinase activity (EC 2.7.11.-)
Where:
  EMD/TMPO/LEMD3/LEMD2:Lamin filaments:BANF1:Chromatin = complex of EMD/ TMPO/ LEMD3/ LEMD2, BANF1, Lamin filaments, Chromatin
  EMD/ TMPO/ LEMD3/ LEMD2 = any of EMD, RBM39(1-911)
  BANF1 (as a complex) = complex of 2 BANF1
  Chromatin = any of Sister Centromere, Sister Chromatid
  p-T2,T3,S4-BANF1 = complex of 2 phospho-BANF1
  phospho-BANF1: with O-phospho-L-threonine at 2, O-phospho-L-threonine at 3, O-phospho-L-serine at 4
  EMD/TMPO/LEMD3/LEMD2:Lamin filaments = complex of EMD/ TMPO/ LEMD3/ LEMD2, Lamin filaments
  VRK1/VRK2 = any of VRK1, VRK2-2
Evidence (PubMed): 16495336, 10908652, 17170708, 15681850, 9465049, 16371512, 16339967, 7937898, 12493765, 15546916, 22770216, 11285238, 16704422, 11792822
Leads on, in another pathway, to: Depolymerization of lamin filaments after PKC-mediated phosphorylation (in Depolymerization of the Nuclear Lamina)

Members (sub-pathways included) (49): A0A8I3NMS6, AAAS, BANF1, CCNB1, CCNB2, CDK1, CNEP1R1, CTDNEP1, EMD, LMNA, LMNB1, LPIN1, LPIN2, LPIN3, NDC1, NEK6, NEK7, NEK9, NUP107, NUP133, NUP153, NUP155, NUP160, NUP188, NUP205, NUP210, NUP214, NUP35, NUP37, NUP42, NUP43, NUP50, NUP54, NUP58, NUP62, NUP85, NUP88, NUP93, NUP98, PLK1, POM121C, PRKCA, PRKCB, RANBP2, RBM39, SEC13, TPR, VRK1, VRK2